A KEGG organism pathway
Organism: Lagopus muta (rock ptarmigan) (Eukaryotes > Animals > Birds > Galliformes)
Derived from the reference map by orthology, which does not show that the pathway is active here.

Reaction sequence 1:
Step 1: Uracil <=> 5,6-Dihydrouracil. 5,6-Dihydrouracil + NADP+ <=> Uracil + NADPH + H+ (R00978, EC 1.3.1.2). Catalysed by dihydropyrimidine dehydrogenase (NADP+): DPYD (125692837).
Step 2: 5,6-Dihydrouracil <=> 3-Ureidopropionate. 5,6-Dihydrouracil + H2O <=> 3-Ureidopropionate (R02269, EC 3.5.2.2). Catalysed by dihydropyrimidinase: DPYS (125690565).
Step 3: 3-Ureidopropionate <=> beta-Alanine. 3-Ureidopropionate + H2O <=> beta-Alanine + CO2 + Ammonia (R00905, EC 3.5.1.6). Catalysed by beta-ureidopropionase: UPB1 (125701557).
Step 4: New starting compound: Thymine => (R)-5,6-Dihydrothymine. (R)-5,6-Dihydrothymine + NADP+ <=> Thymine + NADPH + H+ (R01415, EC 1.3.1.2). Catalysed by dihydropyrimidine dehydrogenase (NADP+): DPYD.
Step 5: (R)-5,6-Dihydrothymine => (R)-3-Ureidoisobutyrate. (R)-5,6-Dihydrothymine + H2O <=> (R)-3-Ureidoisobutyrate (R03055, EC 3.5.2.2). Catalysed by dihydropyrimidinase: DPYS.
Step 6: (R)-3-Ureidoisobutyrate => (R)-3-Amino-2-methylpropanoate. (R)-3-Ureidoisobutyrate + H2O <=> (R)-3-Amino-2-methylpropanoate + CO2 + Ammonia (R04666, EC 3.5.1.6). Catalysed by beta-ureidopropionase: UPB1.

Reaction sequence 2 (genes listed for only part of it):
Step 1: Propanoyl-CoA <=> Propenoyl-CoA. Electron-transferring flavoprotein + Propanoyl-CoA <=> Reduced electron-transferring flavoprotein + Propenoyl-CoA (R04432, EC 1.3.8.1). Catalysed by butyryl-CoA dehydrogenase: ACADS (125701916). Alternatively: Propanoyl-CoA + Oxygen <=> Propenoyl-CoA + Hydrogen peroxide (R12356, EC 1.3.3.6). Catalysed by acyl-CoA oxidase: ACOX1 (125702017), ACOX3 (125692763).
Step 2: Propenoyl-CoA <=> 3-Hydroxypropionyl-CoA. 3-Hydroxypropionyl-CoA <=> Propenoyl-CoA + H2O (R03045, EC 4.2.1.17). Catalysed by enoyl-CoA hydratase: ECHS1 (125693792); enoyl-CoA hydratase / 3-hydroxyacyl-CoA dehydrogenase / 3,2-trans-enoyl-CoA isomerase: EHHADH (125697493); enoyl-CoA hydratase / long-chain 3-hydroxyacyl-CoA dehydrogenase: HADHA (125689763).
Step 3: 3-Hydroxypropionyl-CoA <=> 3-Hydroxypropanoate. 3-Hydroxypropanoate + CoA <=> 3-Hydroxypropionyl-CoA + H2O (R03158, EC 3.1.2.4). Catalysed by 3-hydroxyisobutyryl-CoA hydrolase: HIBCH (125696562).
Step 4: 3-Hydroxypropanoate <=> 3-Oxopropanoate. Reaction R01608. No gene is listed for this step.
Step 5: 3-Oxopropanoate => Acetyl-CoA. 3-Oxopropanoate + CoA + NAD+ <=> Acetyl-CoA + CO2 + NADH + H+ (R00705, EC 1.2.1.18, 1.2.1.27). Catalysed by malonate-semialdehyde dehydrogenase (acetylating) / methylmalonate-semialdehyde dehydrogenase: ALDH6A1 (125694300). Alternatively: 3-Oxopropanoate + CoA + NADP+ <=> Acetyl-CoA + CO2 + NADPH + H+ (R00706, EC 1.2.1.18). Catalysed by malonate-semialdehyde dehydrogenase (acetylating) / methylmalonate-semialdehyde dehydrogenase: ALDH6A1.

Further reactions:
  beta-Alanine <=> 3-Oxopropanoate. beta-Alanine + 2-Oxoglutarate <=> 3-Oxopropanoate + L-Glutamate (R00908, EC 2.6.1.19). Catalysed by 4-aminobutyrate aminotransferase / (S)-3-amino-2-methylpropionate transaminase: ABAT (125700874).
  beta-Alanine <=> beta-Alanyl-L-lysine. ATP + L-Lysine + beta-Alanine <=> ADP + Orthophosphate + beta-Alanyl-L-lysine (R00910, EC 6.3.2.11). Catalysed by carnosine synthase: CARNS1 (125694971).
  beta-Alanine => beta-Alanyl-L-arginine. ATP + L-Arginine + beta-Alanine <=> ADP + Orthophosphate + beta-Alanyl-L-arginine (R00912, EC 6.3.2.11). Catalysed by carnosine synthase: CARNS1.
  beta-Alanine => Carnosine. ATP + L-Histidine + beta-Alanine <=> ADP + Orthophosphate + Carnosine (R01164, EC 6.3.2.11). Catalysed by carnosine synthase: CARNS1.
  Carnosine => beta-Alanine + L-Histidine. Carnosine + H2O <=> beta-Alanine + L-Histidine (R01166, EC 3.4.13.18, 3.4.13.20). Catalysed by beta-Ala-His dipeptidase: 125691296; cytosolic nonspecific dipeptidase: CNDP2 (125691295).
  beta-Alanine => beta-Alanyl-N(pi)-methyl-L-histidine. ATP + N(pi)-Methyl-L-histidine + beta-Alanine <=> ADP + Orthophosphate + beta-Alanyl-N(pi)-methyl-L-histidine (R03286, EC 6.3.2.11). Catalysed by carnosine synthase: CARNS1.
  beta-Alanyl-N(pi)-methyl-L-histidine => beta-Alanine. beta-Alanyl-N(pi)-methyl-L-histidine + H2O <=> beta-Alanine + N(pi)-Methyl-L-histidine (R03288, EC 3.4.13.20). Catalysed by beta-Ala-His dipeptidase: 125691296.
  L-Aspartate => beta-Alanine. L-Aspartate <=> beta-Alanine + CO2 (R00489, EC 4.1.1.11, 4.1.1.15). Catalysed by glutamate decarboxylase: GAD2 (125695949), 125696948; sulfinoalanine decarboxylase / aspartate 1-decarboxylase: GADL1 (125695755), CSAD (125685499).
  Malonyl-CoA => Acetyl-CoA. Malonyl-CoA <=> Acetyl-CoA + CO2 (R00233, EC 4.1.1.9). Catalysed by malonyl-CoA decarboxylase: MLYCD (125699044).
  Spermine => Spermidine + 3-Aminopropanal. Spermine + Oxygen + H2O <=> Spermidine + 3-Aminopropanal + Hydrogen peroxide (R09076, EC 1.5.3.16). Catalysed by spermine oxidase: SMOX (125692731).
  3-Aminopropanal => beta-Alanine. 3-Aminopropanal + NAD+ + H2O <=> beta-Alanine + NADH + H+ (R00904, EC 1.2.1.3, 1.2.1.5). Catalysed by aldehyde dehydrogenase (NAD+): ALDH2 (125701612), ALDH3A2 (125702995); aldehyde dehydrogenase (NAD(P)+): 125695315, 125695317, 125695318; aldehyde dehydrogenase family 9 member A1: ALDH9A1 (125693339); aldehyde dehydrogenase family 7 member A1: ALDH7A1 (125687178).
  4-Aminobutyraldehyde => 4-Aminobutanoate. 4-Aminobutyraldehyde + NAD+ + H2O <=> 4-Aminobutanoate + NADH + H+ (R02549, EC 1.2.1.3). Catalysed by aldehyde dehydrogenase (NAD+): ALDH2, ALDH3A2; aldehyde dehydrogenase family 9 member A1: ALDH9A1; aldehyde dehydrogenase family 7 member A1: ALDH7A1.
  1,3-Diaminopropane => 3-Aminopropanal. 1,3-Diaminopropane + Oxygen + H2O <=> 3-Aminopropanal + Ammonia + Hydrogen peroxide (R03139, EC 1.4.3.21). Catalysed by primary-amine oxidase: 125684709, 125684710.

Compounds on the reference map, across all species:
Acetyl-CoA; L-Aspartate; Malonyl-CoA; beta-Alanine; Propanoyl-CoA; Uracil; L-Histidine; 3-Oxopropanoate; Spermidine; 4-Aminobutanoate; Malonate; Carnosine; 5,6-Dihydrouracil; 4-Aminobutyraldehyde; Spermine; Propynoate; Pantothenate; Propenoyl-CoA; 1,3-Diaminopropane; 3-Hydroxypropanoate; N-Acetyl-beta-alanine; beta-Alanyl-N(pi)-methyl-L-histidine; beta-Alanyl-CoA; 3-Ureidopropionate; D-4'-Phosphopantothenate; Quinolinate; beta-Alanyl-L-arginine; beta-Alanyl-L-lysine; 3-Aminopropanal; 3-Hydroxypropionyl-CoA; beta-Nitropropanoate; 3-Aminopropiononitrile

The pathway described above: beta-Alanine metabolism - Lagopus muta (rock ptarmigan)
KEGG pathway lmut00410
Class: Metabolism > Metabolism of other amino acids

Modules complete in this genome:
  Pyrimidine degradation, uracil => beta-alanine, thymine => 3-aminoisobutanoate (M00046)

Related pathways:
  Fatty acid biosynthesis; Pyrimidine metabolism; Alanine, aspartate and glutamate metabolism; Arginine and proline metabolism; Propanoate metabolism; Pantothenate and CoA biosynthesis
